One subsystem of AGORA2 Gottschalkia acidurici 9a, a genome-scale metabolic model of Gottschalkia acidurici 9a, version 2.01: 10 reactions and 7 genes.
Reactions are grouped by the subsystem they have in other AGORA2 strains.

- apoprotein + CoA => acyl carrier protein + H+ + adenosine 3,5-bismonophosphate(4-) in the cytoplasm. acyl-carrier protein synthase (EC 2.7.8.7), no gene assigned.
- 3-methyl-2-oxobutanoate + H2O + 5,10-Methylenetetrahydrofolate => 2-Dehydropantoate + 5,6,7,8-Tetrahydrofolate in the cytoplasm. 3-methyl-2-oxobutanoate hydroxymethyltransferase (EC 2.1.2.11), encoded by Gottschalkia_acidurici_9a__.RAST.CDS.2702.
- 2-Dehydropantoate + H+ + NADPH <=> NADP+ + (R)-Pantoate in the cytoplasm. 2 dehydropantoate 2 reductase (EC 1.1.1.169), encoded by Gottschalkia_acidurici_9a__.RAST.CDS.1267.
- beta-alanine + ATP + (R)-Pantoate => AMP + H+ + (R)-Pantothenate + Diphosphate in the cytoplasm. pantothenate synthase (EC 6.3.2.1), encoded by Gottschalkia_acidurici_9a__.RAST.CDS.2701.
- ATP + (R)-Pantothenate => D-4-Phosphopantothenate + ADP + H+ in the cytoplasm. Pantothenate Kinase (EC 2.7.1.33), encoded by Gottschalkia_acidurici_9a__.RAST.CDS.2474.
- D-4-Phosphopantothenate + ATP + L-cysteine => N-((R)-4-Phosphopantothenoyl)-L-cysteine + AMP + H+ + Diphosphate in the cytoplasm. Phosphopantothenate-Cysteine Ligase (EC 6.3.2.-, 6.3.2.5), encoded by Gottschalkia_acidurici_9a__.RAST.CDS.1766.
- N-((R)-4-Phosphopantothenoyl)-L-cysteine + H+ => CO2 + Pantetheine 4-phosphate in the cytoplasm. Phosphopantothenoylcysteine Decarboxylase (EC 4.1.1.36), encoded by Gottschalkia_acidurici_9a__.RAST.CDS.1766 and Gottschalkia_acidurici_9a__.RAST.CDS.1766.
- ATP + H+ + Pantetheine 4-phosphate => Dephospho-CoA + Diphosphate in the cytoplasm. Phosphopantetheine Adenylyltransferase (Ec 2.7.7.3), encoded by Gottschalkia_acidurici_9a__.RAST.CDS.1739.
- ATP + Dephospho-CoA => ADP + CoA + H+ in the cytoplasm. Dephospho Coenzyme A Kinase (EC 2.7.1.24), encoded by Gottschalkia_acidurici_9a__.RAST.CDS.1006.
- D-4-Phosphopantothenate + CTP + L-cysteine => N-((R)-4-Phosphopantothenoyl)-L-cysteine + CMP + H+ + Diphosphate in the cytoplasm. (R)-4-Phosphopantothenate:L-Cysteine Ligase Ec:6.3.2.5, encoded by Gottschalkia_acidurici_9a__.RAST.CDS.1766.

Genes: Gottschalkia_acidurici_9a__.RAST.CDS.1006, Gottschalkia_acidurici_9a__.RAST.CDS.1267, Gottschalkia_acidurici_9a__.RAST.CDS.2702, Gottschalkia_acidurici_9a__.RAST.CDS.2701, Gottschalkia_acidurici_9a__.RAST.CDS.2474, Gottschalkia_acidurici_9a__.RAST.CDS.1766, Gottschalkia_acidurici_9a__.RAST.CDS.1739

Subsystem: CoA synthesis